Propanoate metabolism in Gardnerella lacydonensis
Subsystem of 698956.3 (emmamglass/Gardnerella_Pangenome), a genome-scale metabolic model of Gardnerella lacydonensis. It holds 5 reactions and 6 genes.
The model file names no subsystems; reactions are grouped by the subsystem or pathway that their identifiers have in BiGG, VMH, KEGG or MetaCyc, so a group may be only a fragment of its pathway.
Gene identifiers with a prefix, such as gvh:HMPREF9231_0845, appear to be sequence matches in KEGG and can belong to other species.

- 2-Hydroxybutyrate + NAD <-> 2-Oxobutyrate + NADH + H+ in the cytosol. 2-Hydroxybutyrate:NAD+ oxidoreductase (EC 1.1.1.27), encoded by gvh:HMPREF9231_0845 or gvg:HMPREF0421_20527.
- CoA + 2-Oxobutyrate <-> Formate + Propionyl-CoA in the cytosol. 2-Oxobutanoate formate lyase (EC 2.3.1.-, 2.3.1.54), encoded by gvg:HMPREF0421_20633.
- Phosphate + Propionyl-CoA <-> Propionyl phosphate + CoA in the cytosol. PTAALT-RXN (EC 2.3.1.-, 2.3.1.222, 2.3.1.8), encoded by gvh:HMPREF9231_0975.
- Propionate + ATP <-> ADP + Propionyl phosphate in the cytosol. ATP:propanoate phosphotransferase (EC 2.7.2.1, 2.7.2.15), encoded by gvh:HMPREF9231_0976.
- 1,2-Propanediol + NAD <-> NADH + H+ + L-Lactaldehyde in the cytosol. Propane-1,2-diol:NAD+ oxidoreductase (EC 1.1.1.77), encoded by gvh:HMPREF9231_0868.

Genes: gvh:HMPREF9231_0845, gvg:HMPREF0421_20527, gvh:HMPREF9231_0868, gvg:HMPREF0421_20633, gvh:HMPREF9231_0975, gvh:HMPREF9231_0976